Tetrahydrofolate interconversion in Paenibacillus typhae

Class: One-carbon metabolism. Proteins placed by automatic annotation (unreviewed entries).

Member: glycine hydroxymethyltransferase (EC 2.1.2.1). Genes: glyA (SAMN05216192_10850, A0A1G8N674)
  (6R)-5,10-methylene-5,6,7,8-tetrahydrofolate + glycine + H2O = (6S)-5,6,7,8-tetrahydrofolate + L-serine [RHEA:15481]
Member: formate--tetrahydrofolate ligase (EC 6.3.4.3). Genes: fhs (SAMN05216192_1085, A0A1G8N138)
  (6S)-5,6,7,8-tetrahydrofolate + formate + ATP = (6R)-10-formyltetrahydrofolate + ADP + phosphate [RHEA:20221]
Member: methylenetetrahydrofolate dehydrogenase (NADP(+)) (EC 1.5.1.5); methenyltetrahydrofolate cyclohydrolase (EC 3.5.4.9). Genes: folD (SAMN05216192_15120, A0A1G9E4V7)
  (6R)-5,10-methylene-5,6,7,8-tetrahydrofolate + NADP(+) = (6R)-5,10-methenyltetrahydrofolate + NADPH [RHEA:22812]
  (6R)-5,10-methenyltetrahydrofolate + H2O = (6R)-10-formyltetrahydrofolate + H(+) [RHEA:23700]
Other members. Genes: SAMN05216192_12615 (A0A1G8XBQ9)
